Organism: Sinanaerobacter chloroacetimidivorans. Proteins placed by automatic annotation (unreviewed entries).

Sub-pathway: L-tryptophan from chorismate
Step 1 of 5: anthranilate synthase (EC 4.1.3.27). Genes: trpE (KCX82_19010, A0A8J8B3P6)
  chorismate + L-glutamine = anthranilate + pyruvate + L-glutamate + H(+) [RHEA:21732]
Step 2 of 5: anthranilate phosphoribosyltransferase (EC 2.4.2.18). Genes: trpD (KCX82_19020, A0A8J8B340)
  N-(5-phospho-beta-D-ribosyl)anthranilate + diphosphate = 5-phospho-alpha-D-ribose 1-diphosphate + anthranilate [RHEA:11768]
Step 3 of 5: phosphoribosylanthranilate isomerase (EC 5.3.1.24). Genes: trpF (KCX82_19030, A0A8J8B3P0)
  N-(5-phospho-beta-D-ribosyl)anthranilate = 1-(2-carboxyphenylamino)-1-deoxy-D-ribulose 5-phosphate [RHEA:21540]
Step 4 of 5: indole-3-glycerol-phosphate synthase (EC 4.1.1.48). Genes: trpC (KCX82_19025, A0A8J8B544)
  1-(2-carboxyphenylamino)-1-deoxy-D-ribulose 5-phosphate + H(+) = (1S,2R)-1-C-(indol-3-yl)glycerol 3-phosphate + CO2 + H2O [RHEA:23476]
Step 5 of 5: tryptophan synthase (EC 4.2.1.20). Genes: trpB (KCX82_19035, A0A8J7W323), KCX82_17425 (A0A8J7W5P0), trpA (KCX82_19040, A0A8J7W618)
  (1S,2R)-1-C-(indol-3-yl)glycerol 3-phosphate + L-serine = D-glyceraldehyde 3-phosphate + L-tryptophan + H2O [RHEA:10532]

Pathway: L-tryptophan biosynthesis (amino-acid biosynthesis) in Sinanaerobacter chloroacetimidivorans.
